A KEGG organism pathway
Organism: Methanococcoides burtonii (Prokaryotes > Archaea > Methanobacteriota > Methanococcoides)
The steps and any description are KEGG's general ones. This genome's genes are matched to them by orthology.

## Reaction sequence 1 (genes listed for only part of it)
(1) D-Galactose => alpha-D-Galactose. Reaction R10619. No gene is listed for this step.
(2) alpha-D-Galactose => alpha-D-Galactose 1-phosphate. Reaction R01092. No gene is listed for this step.
(3) alpha-D-Galactose 1-phosphate + UDP-glucose <=> UDP-alpha-D-galactose + D-Glucose 1-phosphate. UDP-glucose + alpha-D-Galactose 1-phosphate <=> D-Glucose 1-phosphate + UDP-alpha-D-galactose (R00955, EC 2.7.7.12). Catalysed by UDPglucose--hexose-1-phosphate uridylyltransferase: Mbur_0434.
(4) UDP-alpha-D-galactose <=> UDP-glucose. UDP-glucose <=> UDP-alpha-D-galactose (R00291, EC 5.1.3.2). Catalysed by UDP-glucose 4-epimerase: Mbur_1582, Mbur_1597, Mbur_2024, Mbur_2037.

## Further reactions
- D-Glucose 1-phosphate <=> UDP-glucose. UTP + D-Glucose 1-phosphate <=> Diphosphate + UDP-glucose (R00289, EC 2.7.7.9). Catalysed by UTP--glucose-1-phosphate uridylyltransferase: Mbur_1612.
- D-Glucose 1-phosphate <=> alpha-D-Glucose 6-phosphate (R00959, EC 5.4.2.2). Catalysed by phosphomannomutase / phosphoglucomutase: Mbur_2115.

This pathway is Galactose metabolism - Methanococcoides burtonii.
KEGG pathway mbu00052
Class: Metabolism > Carbohydrate metabolism
